# Phytohormone action > abscisic acid > perception and signalling > receptor activities

Organism: Zostera marina
Source: MapMan bin assignment (PLAZA 5.0)

Phytohormone action > abscisic acid > perception and signalling > receptor activities > cytoplasm-localized receptor complex (6):
- Zosma01g08050
- Zosma06g01320
- Zosma06g21220
- Zosma06g09020
- Zosma04g25480
- Zosma01g17830

Phytohormone action > abscisic acid > perception and signalling > receptor activities > recruitment factor (CAR) (5):
Zosma01g03500, Zosma01g07110, Zosma04g21810, Zosma06g00820, Zosma587g00050

Phytohormone action > abscisic acid > perception and signalling > receptor activities > plasma membrane-localized receptor (GTG) (1):
- Zosma06g02150

Identifier: 11.1.2.1
Parent bin: Phytohormone action > abscisic acid > perception and signalling
Child terms with annotated genes: Phytohormone action > abscisic acid > perception and signalling > receptor activities > cytoplasm-localized receptor complex (6); Phytohormone action > abscisic acid > perception and signalling > receptor activities > recruitment factor (CAR) (5); Phytohormone action > abscisic acid > perception and signalling > receptor activities > plasma membrane-localized receptor (GTG) (1)
